Pyridoxal 5'-phosphate biosynthesis in Agrococcus pavilionensis RW1

Class: Cofactor biosynthesis. Proteins placed by automatic annotation (unreviewed entries).

Member: pyridoxal 5'-phosphate synthase (glutamine hydrolyzing) (EC 4.3.3.6). Genes: pdxS (L332_14410, U1LTY7)
  aldehydo-D-ribose 5-phosphate + D-glyceraldehyde 3-phosphate + L-glutamine = pyridoxal 5'-phosphate + L-glutamate + phosphate + 3 H2O + H(+) [RHEA:31507]
Member: pyridoxal 5'-phosphate synthase (glutamine hydrolyzing) (EC 4.3.3.6); glutaminase (EC 3.5.1.2). Genes: pdxT (L332_14405, U1MUJ3)
  aldehydo-D-ribose 5-phosphate + D-glyceraldehyde 3-phosphate + L-glutamine = pyridoxal 5'-phosphate + L-glutamate + phosphate + 3 H2O + H(+) [RHEA:31507]
  L-glutamine + H2O = L-glutamate + NH4(+) [RHEA:15889]
